GDP-L-fucose biosynthesis via de novo pathway in Kribbella caucasensis

Class: Nucleotide-sugar biosynthesis. Proteins placed by automatic annotation (unreviewed entries).

Sub-pathway: GDP-L-fucose from GDP-alpha-D-mannose
Step 2 of 2: GDP-L-fucose synthase (EC 1.1.1.271). Genes: fcl (EV643_11882, A0A4R6K283)
  GDP-beta-L-fucose + NADP(+) = GDP-4-dehydro-alpha-D-rhamnose + NADPH + H(+) [RHEA:18885]
